Pathway: Glycerophospholipid metabolism - Athalia rosae (coleseed sawfly)
KEGG pathway aroa00564
Organism: Athalia rosae (coleseed sawfly) (Eukaryotes > Animals > Insects > Hymenoptera)
The steps and any description are KEGG's general ones. This genome's genes are matched to them by orthology.
Class: Metabolism > Lipid metabolism

Phosphatidylcholine (PC) biosynthesis, choline => PC (module M00090, complete in this genome)
1) Choline => Choline phosphate. ATP + Choline <=> ADP + Choline phosphate (R01021, EC 2.7.1.32). Catalysed by choline/ethanolamine kinase: 105691570.
2) Choline phosphate => CDP-choline. CTP + Choline phosphate <=> Diphosphate + CDP-choline (R01890, EC 2.7.7.15). Catalysed by choline-phosphate cytidylyltransferase: 105691922.
3) CDP-choline => Phosphatidylcholine. CDP-choline + 1,2-Diacyl-sn-glycerol <=> CMP + Phosphatidylcholine (R01321, EC 2.7.8.2). Catalysed by choline/ethanolamine phosphotransferase: bbc (105688550).

Phosphatidylethanolamine (PE) biosynthesis, ethanolamine => PE (module M00092, complete in this genome)
1) Ethanolamine => Ethanolamine phosphate. ATP + Ethanolamine <=> ADP + Ethanolamine phosphate (R01468, EC 2.7.1.82). Catalysed by ethanolamine kinase: eas (105694149); choline/ethanolamine kinase: 105691570.
2) Ethanolamine phosphate => CDP-ethanolamine. CTP + Ethanolamine phosphate <=> Diphosphate + CDP-ethanolamine (R02038, EC 2.7.7.14). Catalysed by ethanolamine-phosphate cytidylyltransferase: Pect (105688164).
3) CDP-ethanolamine => Phosphatidylethanolamine. CDP-ethanolamine + 1,2-Diacyl-sn-glycerol <=> CMP + Phosphatidylethanolamine (R02057, EC 2.7.8.1). Catalysed by ethanolaminephosphotransferase: 105687111; choline/ethanolamine phosphotransferase: bbc.

Phosphatidylethanolamine (PE) biosynthesis, PA => PS => PE (module M00093, partly present)
1) Phosphatidate => CDP-diacylglycerol. CTP + Phosphatidate <=> Diphosphate + CDP-diacylglycerol (R01799, EC 2.7.7.41). Catalysed by phosphatidate cytidylyltransferase: Cds (105689495).
2) CDP-diacylglycerol => Phosphatidylserine. Reaction R01800. No gene is listed for this step.
3) Phosphatidylserine => Phosphatidylethanolamine. Phosphatidylserine <=> Phosphatidylethanolamine + CO2 (R02055, EC 4.1.1.65). Catalysed by phosphatidylserine decarboxylase: Pisd (105683676).

Further reactions
- Choline => Acetylcholine. Acetyl-CoA + Choline <=> CoA + Acetylcholine (R01023, EC 2.3.1.6). Catalysed by choline O-acetyltransferase: ChAT (105692246).
- Acetylcholine => Choline. Acetylcholine + H2O <=> Choline + Acetate (R01026, EC 3.1.1.7). Catalysed by acetylcholinesterase: 105683851, 105683533.
- Phosphatidylcholine => Phosphatidate. Phosphatidylcholine + H2O <=> Phosphatidate + Choline (R01310, EC 3.1.4.4). Catalysed by phospholipase D1/2: Pld (105689260); phospholipase D3/4: 105691412.
- Phosphatidate => 1,2-Diacyl-sn-glycerol. Phosphatidate + H2O <=> 1,2-Diacyl-sn-glycerol + Orthophosphate (R02239, EC 3.1.3.4). Catalysed by phospholipid phosphatase: 105686556, 105692634; phosphatidate phosphatase LPIN: Lpin (105686376); diacylglycerol diphosphate phosphatase / phosphatidate phosphatase: 105690779.
- 1,2-Diacyl-sn-glycerol => Phosphatidate. ATP + 1,2-Diacyl-sn-glycerol <=> ADP + Phosphatidate (R02240, EC 2.7.1.107). Catalysed by diacylglycerol kinase (ATP): Dgk (105689676), Dgkepsilon (105686361), 105686694, 105688628, rdgA (105692922).
- Phosphatidylcholine => 1-Acyl-sn-glycero-3-phosphocholine. Phosphatidylcholine + H2O <=> 1-Acyl-sn-glycero-3-phosphocholine + Fatty acid (R01315, EC 3.1.1.4). Catalysed by secretory phospholipase A2: GXIVsPLA2 (105684224), GIIIspla2 (105685636), 105688556, 125499719, 105684415; calcium-independent phospholipase A2: iPLA2-VIA (105687833).
- 1-Acyl-sn-glycero-3-phosphocholine => Phosphatidylcholine. Acyl-CoA + 1-Acyl-sn-glycero-3-phosphocholine <=> CoA + Phosphatidylcholine (R01318, EC 2.3.1.23). Catalysed by lysophosphatidylcholine acyltransferase / lyso-PAF acetyltransferase: LPCAT (105688176); lysophospholipid acyltransferase 5: nes (105690128).
- 1-Acyl-sn-glycero-3-phosphocholine => sn-Glycero-3-phosphocholine. 1-Acyl-sn-glycero-3-phosphocholine + H2O <=> sn-Glycero-3-phosphocholine + Fatty acid (R02746, EC 3.1.1.5). Catalysed by lysophospholipase III: 105692218; lysophospholipid hydrolase: sws (105683424).
- sn-Glycero-3-phosphocholine => sn-Glycerol 3-phosphate + Choline. sn-Glycero-3-phosphocholine + H2O <=> Choline + sn-Glycerol 3-phosphate (R01030, EC 3.1.4.2). Catalysed by glycerophosphocholine phosphodiesterase GPCPD1: 105689618.
- sn-Glycerol 3-phosphate <=> Glycerone phosphate. sn-Glycerol 3-phosphate + NAD+ <=> Glycerone phosphate + NADH + H+ (R00842, EC 1.1.1.8). Catalysed by glycerol-3-phosphate dehydrogenase (NAD+): Gpdh1 (105693370), 105684297.
- Glycerone phosphate => Acylglycerone phosphate. Acyl-CoA + Glycerone phosphate <=> CoA + Acylglycerone phosphate (R01013, EC 2.3.1.42). Catalysed by glyceronephosphate O-acyltransferase: Dhap-at (105693798).
- 1-Acyl-sn-glycerol 3-phosphate => Phosphatidate. Phosphatidate + CoA <=> 1-Acyl-sn-glycerol 3-phosphate + Acyl-CoA (R02241, EC 2.3.1.51). Catalysed by lysophosphatidate acyltransferase: Agpat1 (105694032), 105694049; lysocardiolipin and lysophospholipid acyltransferase: 105691605; lysophospholipid acyltransferase 1/2: oys (105683455); lysophosphatidic acid acyltransferase / lysophosphatidylinositol acyltransferase: 105693876.
- sn-Glycerol 3-phosphate <=> Glycerone phosphate. sn-Glycerol 3-phosphate + FAD <=> Glycerone phosphate + FADH2 (R00848, EC 1.1.5.3). Catalysed by glycerol-3-phosphate dehydrogenase: Gpo1 (105691910).
- sn-Glycerol 3-phosphate => 1-Acyl-sn-glycerol 3-phosphate. sn-Glycerol 3-phosphate + Acyl-CoA <=> 1-Acyl-sn-glycerol 3-phosphate + CoA (R00851, EC 2.3.1.15). Catalysed by glycerol-3-phosphate O-acyltransferase 1/2: mino (105688316); glycerol-3-phosphate O-acyltransferase 3/4: Gpat4 (105688462).
- Phosphatidylcholine => Phosphatidylserine. Phosphatidylcholine + L-Serine <=> Phosphatidylserine + Choline (R07377). Catalysed by phosphatidylserine synthase 1: l(3)77CDf (105688905).
- 2-Acyl-sn-glycero-3-phosphocholine => sn-Glycero-3-phosphocholine. 2-Acyl-sn-glycero-3-phosphocholine + H2O <=> sn-Glycero-3-phosphocholine + Fatty acid (R02747, EC 3.1.1.5). Catalysed by lysophospholipase II: Apt1 (105688503); lysophospholipid hydrolase: sws.
- Phosphatidylethanolamine => Phosphatidate. Phosphatidylethanolamine + H2O <=> Ethanolamine + Phosphatidate (R02051, EC 3.1.4.4). Catalysed by phospholipase D1/2: Pld; phospholipase D3/4: 105691412.
- Ethanolamine phosphate => Acetaldehyde. Ethanolamine phosphate + H2O <=> Acetaldehyde + Ammonia + Orthophosphate (R00748, EC 4.2.3.2). Catalysed by ethanolamine-phosphate phospho-lyase: 105690382.
- Phosphatidylethanolamine => 1-Acyl-sn-glycero-3-phosphoethanolamine. Phosphatidylethanolamine + H2O <=> 1-Acyl-sn-glycero-3-phosphoethanolamine + Fatty acid (R02053, EC 3.1.1.4). Catalysed by secretory phospholipase A2: GXIVsPLA2, GIIIspla2, 105688556, 125499719, 105684415; calcium-independent phospholipase A2: iPLA2-VIA.
- 1-Acyl-sn-glycero-3-phosphoethanolamine => sn-Glycero-3-phosphoethanolamine. 1-Acyl-sn-glycero-3-phosphoethanolamine + H2O <=> Fatty acid + sn-Glycero-3-phosphoethanolamine (R03416, EC 3.1.1.5). Catalysed by lysophospholipid hydrolase: sws.
- sn-Glycero-3-phosphoethanolamine => Ethanolamine + sn-Glycerol 3-phosphate. sn-Glycero-3-phosphoethanolamine + H2O <=> Ethanolamine + sn-Glycerol 3-phosphate (R01470, EC 3.1.4.2). Catalysed by glycerophosphocholine phosphodiesterase GPCPD1: 105689618.
- 1-Acyl-sn-glycero-3-phosphoethanolamine => Phosphatidylethanolamine. Phosphatidylethanolamine + CoA <=> 1-Acyl-sn-glycero-3-phosphoethanolamine + Acyl-CoA (R04480, EC 2.3.1.23). Catalysed by lysophospholipid acyltransferase 5: nes; lysophospholipid acyltransferase 1/2: oys.
- 2-Acyl-sn-glycero-3-phosphoethanolamine => sn-Glycero-3-phosphoethanolamine. 2-Acyl-sn-glycero-3-phosphoethanolamine + H2O <=> Fatty acid + sn-Glycero-3-phosphoethanolamine (R03417, EC 3.1.1.5). Catalysed by lysophospholipase II: Apt1; lysophospholipid hydrolase: sws.
- CDP-diacylglycerol => Phosphatidylglycerophosphate. CDP-diacylglycerol + sn-Glycerol 3-phosphate <=> CMP + Phosphatidylglycerophosphate (R01801, EC 2.7.8.5). Catalysed by CDP-diacylglycerol---glycerol-3-phosphate 3-phosphatidyltransferase: PGS1 (105687253).
- CDP-diacylglycerol + Phosphatidylglycerol => Cardiolipin. Phosphatidylglycerol + CDP-diacylglycerol <=> Cardiolipin + CMP (R02030, EC 2.7.8.41). Catalysed by cardiolipin synthase (CMP-forming): CLS (105685593).
- Monolysocardiolipin => Cardiolipin. Acyl-CoA + Monolysocardiolipin <=> CoA + Cardiolipin (R09037, EC 2.3.1.-). Catalysed by monolysocardiolipin acyltransferase: Taz (105690385); lysocardiolipin and lysophospholipid acyltransferase: 105691605.
- CDP-diacylglycerol => 1-Phosphatidyl-D-myo-inositol. CDP-diacylglycerol + myo-Inositol <=> CMP + 1-Phosphatidyl-D-myo-inositol (R01802, EC 2.7.8.11). Catalysed by CDP-diacylglycerol--inositol 3-phosphatidyltransferase: Pis (105692312).
- 1-Acylglycerophosphoinositol => 1-Phosphatidyl-D-myo-inositol. Acyl-CoA + 1-Acylglycerophosphoinositol <=> CoA + 1-Phosphatidyl-D-myo-inositol (R09034, EC 2.3.1.-). Catalysed by lysocardiolipin and lysophospholipid acyltransferase: 105691605; lysophospholipid acyltransferase 7: frj (105687652); lysophosphatidic acid acyltransferase / lysophosphatidylinositol acyltransferase: 105693876.
- 1-Acyl-sn-glycero-3-phosphoserine => Phosphatidylserine. Acyl-CoA + 1-Acyl-sn-glycero-3-phosphoserine <=> CoA + Phosphatidylserine (R09035, EC 2.3.1.-). Catalysed by lysophospholipid acyltransferase 5: nes; lysophospholipid acyltransferase 1/2: oys.
- 1-Acyl-sn-glycero-3-phosphoglycerol => Phosphatidylglycerol. Acyl-CoA + 1-Acyl-sn-glycero-3-phosphoglycerol <=> CoA + Phosphatidylglycerol (R09036, EC 2.3.1.-). Catalysed by lysophosphatidylcholine acyltransferase / lyso-PAF acetyltransferase: LPCAT; lysocardiolipin and lysophospholipid acyltransferase: 105691605; lysophosphatidylglycerol acyltransferase 1: 105686215.

Modules complete in this genome
- Phosphatidylcholine (PC) biosynthesis, choline => PC (M00090)
- Phosphatidylethanolamine (PE) biosynthesis, ethanolamine => PE (M00092)
